Dimethylallyl diphosphate biosynthesis in Actinomadura luteofluorescens

Class: Isoprenoid biosynthesis. Proteins placed by automatic annotation (unreviewed entries).

Sub-pathway: dimethylallyl diphosphate from (2E)-4-hydroxy-3-methylbutenyl diphosphate
Step 1 of 1: 4-hydroxy-3-methylbut-2-enyl diphosphate reductase (EC 1.17.7.4). Genes: ispH (BJY14_002710, A0A7Y9EFM4)
  dimethylallyl diphosphate + 2 oxidized [2Fe-2S]-[ferredoxin] + H2O = (2E)-4-hydroxy-3-methylbut-2-enyl diphosphate + 2 reduced [2Fe-2S]-[ferredoxin] + 2 H(+) [RHEA:24825]
  isopentenyl diphosphate + 2 oxidized [2Fe-2S]-[ferredoxin] + H2O = (2E)-4-hydroxy-3-methylbut-2-enyl diphosphate + 2 reduced [2Fe-2S]-[ferredoxin] + 2 H(+) [RHEA:24488]

Sub-pathway: dimethylallyl diphosphate from isopentenyl diphosphate
Step 1 of 1: isopentenyl-diphosphate Delta-isomerase (EC 5.3.3.2). Genes: idi (BJY14_006964, A0A7Y9ENF1)
  isopentenyl diphosphate = dimethylallyl diphosphate [RHEA:23284]
